Betaine biosynthesis via choline pathway in Vibrio aquaticus

Class: Amine and polyamine biosynthesis. Proteins placed by automatic annotation (unreviewed entries).

Sub-pathway: betaine from betaine aldehyde
Step 1 of 1: betaine-aldehyde dehydrogenase (EC 1.2.1.8); choline dehydrogenase (EC 1.1.99.1). Genes: betA (EJ063_03150, A0A3S0P8N3)
  betaine aldehyde + NAD(+) + H2O = glycine betaine + NADH + 2 H(+) [RHEA:15305]
  choline + A = betaine aldehyde + AH2 [RHEA:17433]
Step 1 of 1: betaine-aldehyde dehydrogenase (EC 1.2.1.8). Genes: betB (EJ063_03155, A0A3S0MQQ8)
  betaine aldehyde + NAD(+) + H2O = glycine betaine + NADH + 2 H(+) [RHEA:15305]
  betaine aldehyde + NADP(+) + H2O = glycine betaine + NADPH + 2 H(+) [RHEA:30067]

Not placed at a step:
Other members. Genes: betI (EJ063_03160, A0A3S0Q3K5)
